LPS lipid A biosynthesis in Cellulomonas aerilata

Class: Bacterial outer membrane biogenesis. Proteins placed by automatic annotation (unreviewed entries).

Member: UDP-N-acetylglucosamine diphosphorylase (EC 2.7.7.23); glucosamine-1-phosphate N-acetyltransferase (EC 2.3.1.157). Genes: glmU (CAE01nite_23520, A0A512DDV9)
  N-acetyl-alpha-D-glucosamine 1-phosphate + UTP + H(+) = UDP-N-acetyl-alpha-D-glucosamine + diphosphate [RHEA:13509]
  alpha-D-glucosamine 1-phosphate + acetyl-CoA = N-acetyl-alpha-D-glucosamine 1-phosphate + CoA + H(+) [RHEA:13725]
